Organism: Vidua chalybeata. Proteins placed by automatic annotation (unreviewed entries).

Sub-pathway: L-homocysteine from S-adenosyl-L-homocysteine
Step 1 of 1: adenosylhomocysteinase (EC 3.13.2.1). Genes: Ahcyl1 (VIDCHA_R11237, A0A851KA48), Ahcyb (VIDCHA_R01788, A0A851KK08), Ahcyl2 (VIDCHA_R04331, A0A851KMX9)
  S-adenosyl-L-homocysteine + H2O = L-homocysteine + adenosine [RHEA:21708]

Pathway: L-homocysteine biosynthesis (amino-acid biosynthesis) in Vidua chalybeata.
